FAD biosynthesis in Limosilactobacillus ingluviei

Class: Cofactor biosynthesis. Proteins placed by automatic annotation (unreviewed entries).

Sub-pathway: FAD from FMN
Step 1 of 1: FAD synthase (EC 2.7.7.2); riboflavin kinase (EC 2.7.1.26). Genes: IV41_GL001088 (A0A0R2GWY1)
  FMN + ATP + H(+) = FAD + diphosphate [RHEA:17237]
  riboflavin + ATP = FMN + ADP + H(+) [RHEA:14357]
